Protoheme biosynthesis in Phormidium nigroviride PCC 7112

Class: Porphyrin-containing compound metabolism. Proteins placed by automatic annotation (unreviewed entries).

Sub-pathway: protoheme from protoporphyrin-IX
Step 1 of 1: protoporphyrin ferrochelatase (EC 4.98.1.1); coproporphyrin ferrochelatase (EC 4.99.1.9). Genes: hemH (Osc7112_1665, K9VFA7)
  heme b + 2 H(+) = protoporphyrin IX + Fe(2+) [RHEA:22584]
  Fe-coproporphyrin III + 2 H(+) = coproporphyrin III + Fe(2+) [RHEA:49572]

Not placed at a step:
Member: coproporphyrinogen III oxidase (coproporphyrin-forming) (EC 1.3.3.15). Genes: Osc7112_3477 (K9VK16)
  coproporphyrinogen III + 3 O2 = coproporphyrin III + 3 H2O2 [RHEA:43436]
Member: coproporphyrin ferrochelatase (EC 4.99.1.9). Genes: Osc7112_6122 (K9VST9)
  Fe-coproporphyrin III + 2 H(+) = coproporphyrin III + Fe(2+) [RHEA:49572]
